A KEGG organism pathway
Organism: Mycobacterium lepromatosis (Prokaryotes > Bacteria > Actinomycetota > Mycobacterium)
Projected from a reference pathway through KEGG orthologs, so not all of it need apply to this organism.

Reactions:
L-Selenocysteine => L-Alanine + Hydrogen selenide. L-Selenocysteine + Reduced acceptor <=> Hydrogen selenide + L-Alanine + Acceptor (R03599, EC 4.4.1.16). Catalysed by cysteine desulfurase / selenocysteine lyase: sufS (MLPF_0812), sufS (MLPF_1300).
L-Selenocysteine => L-Selenocystathionine. O-Phosphorylhomoserine + L-Selenocysteine <=> L-Selenocystathionine + Orthophosphate (R04944, EC 2.5.1.48). Catalysed by cystathionine gamma-synthase: metB (MLPF_0473).
L-Selenocystathionine => Selenohomocysteine. L-Selenocystathionine + H2O <=> Selenohomocysteine + Ammonia + Pyruvate (R04941, EC 4.4.1.13). Catalysed by cysteine-S-conjugate beta-lyase: patB (MLPF_2270).
Selenohomocysteine => L-Selenomethionine. Selenohomocysteine + 5-Methyltetrahydropteroyltri-L-glutamate <=> L-Selenomethionine + Tetrahydropteroyltri-L-glutamate (R09365, EC 2.1.1.13, 2.1.1.14). Catalysed by 5-methyltetrahydrofolate--homocysteine methyltransferase: metH (MLPF_1852); 5-methyltetrahydropteroyltriglutamate--homocysteine methyltransferase: metE (MLPF_1435).
L-Selenomethionine => Selenomethionyl-tRNA(Met). ATP + L-Selenomethionine + tRNA(Met) <=> AMP + Diphosphate + Selenomethionyl-tRNA(Met) (R04773, EC 6.1.1.10). Catalysed by methionyl-tRNA synthetase: metS (MLPF_0321).
L-Selenocysteine => L-Selenocystathionine. O-Succinyl-L-homoserine + L-Selenocysteine <=> L-Selenocystathionine + Succinate (R04946, EC 2.5.1.48). Catalysed by cystathionine gamma-synthase: metB.
Selenite => Hydrogen selenide. Hydrogen selenide + 3 NADP+ + 3 H2O <=> Selenite + 3 NADPH + 5 H+ (R03596, EC 1.8.1.9). Catalysed by thioredoxin reductase (NADPH): trxB (MLPF_3419).
Methylselenic acid => Methaneselenol. 2 NADPH + 2 H+ + Methylselenic acid <=> 2 NADP+ + 2 H2O + Methaneselenol (R09372, EC 1.8.1.9). Catalysed by thioredoxin reductase (NADPH): trxB.

The pathway described above: Selenocompound metabolism - Mycobacterium lepromatosis
KEGG pathway mlm00450
Class: Metabolism > Metabolism of other amino acids
